Organism: Oryza brachyantha
Source: MapMan bin assignment (PLAZA 5.0)

Large subunit delta (1):
LOC102715345

Large subunit beta (1):
OB01G54770

Medium subunit mu (1):
LOC102699407

Small subunit sigma (1):
- OB03G19430

MapMan bin: Vesicle trafficking > post-Golgi trafficking > clathrin coated vesicle (CCV) machinery > AP-3 cargo adaptor complex
Identifier: 22.3.1.4
Parent bin: Vesicle trafficking > post-Golgi trafficking > clathrin coated vesicle (CCV) machinery
Child terms with annotated genes: Vesicle trafficking > post-Golgi trafficking > clathrin coated vesicle (CCV) machinery > AP-3 cargo adaptor complex > large subunit delta (AP3D) (1); Vesicle trafficking > post-Golgi trafficking > clathrin coated vesicle (CCV) machinery > AP-3 cargo adaptor complex > large subunit beta (AP3B) (1); Vesicle trafficking > post-Golgi trafficking > clathrin coated vesicle (CCV) machinery > AP-3 cargo adaptor complex > medium subunit mu (AP3M) (1); Vesicle trafficking > post-Golgi trafficking > clathrin coated vesicle (CCV) machinery > AP-3 cargo adaptor complex > small subunit sigma (AP3S) (1)
